Solute transport > carrier-mediated transport > MFS superfamily > SP family > polyol/monosaccharide transporter (PLT)
Helianthus annuus, MapMan bin assignment (PLAZA 5.0)

Identifier: 24.2.2.1.7
Parent bin: Solute transport > carrier-mediated transport > MFS superfamily > SP family

Genes assigned to this bin (8):
HanXRQChr03g0084431, HanXRQChr10g0307301, HanXRQChr10g0307311, HanXRQChr12g0355591, HanXRQChr12g0374881, HanXRQChr16g0530161, HanXRQChr17g0542731, HanXRQChr17g0564401
